Malonyl-CoA biosynthesis in Lactobacillus amylolyticus DSM 11664

Class: Lipid metabolism. Proteins placed by automatic annotation (unreviewed entries).

Sub-pathway: malonyl-CoA from acetyl-CoA
Step 1 of 1: biotin carboxylase (EC 6.3.4.14). Genes: accC (HMPREF0493_0220, D4YRU2)
  N(6)-biotinyl-L-lysyl-[protein] + hydrogencarbonate + ATP = N(6)-carboxybiotinyl-L-lysyl-[protein] + ADP + phosphate + H(+) [RHEA:13501]
Step 1 of 1: acetyl-CoA carboxytransferase (EC 2.1.3.15). Genes: accD (HMPREF0493_0221, D4YRU3), accA (HMPREF0493_0222, D4YRU4)
  N(6)-carboxybiotinyl-L-lysyl-[protein] + acetyl-CoA = N(6)-biotinyl-L-lysyl-[protein] + malonyl-CoA [RHEA:54728]
